Organism: Kurthia zopfii NCTC404, genome GCF_900637935.1 (Bacilli); 9 of 18 orthologous groups of one pathway present.

- PfkA, 6-phosphofructokinase, ATP- or PPi-dependent (COG0205; EC 2.7.1.11;EC 2.7.1.90): EL223_RS13565 (WP_109349039.1, 319 aa)
  beta-D-fructose 6-phosphate + ATP = beta-D-fructose 1,6-bisphosphate + ADP + H(+); beta-D-fructose 6-phosphate + diphosphate = beta-D-fructose 1,6-bisphosphate + phosphate + H(+)
- RbsK, 6-phosphofructokinase, ribokinase family (COG0524; EC 2.7.1.11): EL223_RS03240 (WP_109349865.1, 318 aa), EL223_RS08445 (WP_126343359.1, 289 aa), EL223_RS14145 (WP_109350793.1, 363 aa)
  beta-D-fructose 6-phosphate + ATP = beta-D-fructose 1,6-bisphosphate + ADP + H(+)
- Fba, Fructose bisphosphate aldolase, class II (COG0191; EC 4.1.2.13): EL223_RS02290 (WP_109349660.1, 284 aa)
  beta-D-fructose 1,6-bisphosphate = D-glyceraldehyde 3-phosphate + dihydroxyacetone phosphate
- TpiA, Triosephosphate isomerase (COG0149; EC 5.3.1.1): EL223_RS07220 (WP_109348399.1, 253 aa)
  D-glyceraldehyde 3-phosphate = dihydroxyacetone phosphate
- GapA, Glyceraldehyde-3-phosphate dehydrogenase (COG0057; EC 1.2.1.12): EL223_RS07210 (WP_109348401.1, 334 aa), EL223_RS09770 (WP_126343691.1, 339 aa)
  D-glyceraldehyde 3-phosphate + phosphate + NAD(+) = (2R)-3-phospho-glyceroyl phosphate + NADH + H(+)
- Pgk, 3-phosphoglycerate kinase (COG0126; EC 2.7.2.3): EL223_RS07215 (WP_109348400.1, 394 aa)
  (2R)-3-phosphoglycerate + ATP = (2R)-3-phospho-glyceroyl phosphate + ADP
- GpmI, Phosphoglycerate mutase, BPG-independent (COG0696; EC 5.4.2.12): EL223_RS07225 (WP_109348398.1, 508 aa)
  (2R)-2-phosphoglycerate = (2R)-3-phosphoglycerate
- Eno, Enolase (COG0148; EC 4.2.1.11): EL223_RS07230 (WP_126343057.1, 431 aa)
  (2R)-2-phosphoglycerate = phosphoenolpyruvate + H2O
- PykF, Pyruvate kinase (COG0469; EC 2.7.1.40): EL223_RS13560 (WP_109349038.1, 586 aa)
  pyruvate + ATP = phosphoenolpyruvate + ADP + H(+)
Not found in this genome: Glk (COG0837), Hxk (COG5026), Pgi (COG0166), OxdD (COG2140), Pfk2 (COG4809), Fba1 (COG3588), FbaB (COG1830), GpmA (COG0588), ApgM (COG3635)

Pathway or system: Glycolysis.
